Organism: Solanum lycopersicum. PlantSEED functional roles with their genes and reactions; genes were assigned by protein similarity to curated Arabidopsis enzymes.

Formate dehydrogenase (EC 1.2.1.2)
  genes: fdh (Solyc02g086880.2.1)
  NAD + Formate <=> NADH + CO2

PlantSEED subsystem: One-carbon metabolism.
Class: Other
MetaCyc pathways covered: formate oxidation to CO2